Organism: Ictidomys tridecemlineatus. Proteins placed by automatic annotation (unreviewed entries).

Sub-pathway: (S)-dihydroorotate from bicarbonate
Step 2 of 3: aspartate carbamoyltransferase (EC 2.1.3.2); carbamoyl-phosphate synthase (glutamine-hydrolyzing) (EC 6.3.5.5); dihydroorotase (EC 3.5.2.3); carbamoyl-phosphate synthase (ammonia) (EC 6.3.4.16); glutaminase (EC 3.5.1.2). Genes: Cad (I3MH43)
  carbamoyl phosphate + L-aspartate = N-carbamoyl-L-aspartate + phosphate + H(+) [RHEA:20013]
  hydrogencarbonate + L-glutamine + 2 ATP + H2O = carbamoyl phosphate + L-glutamate + 2 ADP + phosphate + 2 H(+) [RHEA:18633]
  (S)-dihydroorotate + H2O = N-carbamoyl-L-aspartate + H(+) [RHEA:24296]
  hydrogencarbonate + NH4(+) + 2 ATP = carbamoyl phosphate + 2 ADP + phosphate + 2 H(+) [RHEA:18029]
  L-glutamine + H2O = L-glutamate + NH4(+) [RHEA:15889]

Sub-pathway: orotate from (S)-dihydroorotate (quinone route)
Step 1 of 1: dihydroorotate dehydrogenase (quinone) (EC 1.3.5.2). Genes: Dhodh (I3MW42)
  (S)-dihydroorotate + a quinone = orotate + a quinol [RHEA:30187]

Sub-pathway: UMP from orotate
Step 2 of 2: orotidine-5'-phosphate decarboxylase (EC 4.1.1.23); orotate phosphoribosyltransferase (EC 2.4.2.10). Genes: Umps (I3M6I0)
  orotidine 5'-phosphate + H(+) = UMP + CO2 [RHEA:11596]
  orotidine 5'-phosphate + diphosphate = orotate + 5-phospho-alpha-D-ribose 1-diphosphate [RHEA:10380]

Pathway: UMP biosynthesis via de novo pathway (pyrimidine metabolism) in Ictidomys tridecemlineatus.
